One subsystem of EMBL GEMs Flavobacterium marinum CGMCC 1 10825, a genome-scale metabolic model of Flavobacterium marinum CGMCC 1 10825: 4 reactions and 2 genes.
The model file names no subsystems; reactions are grouped by the subsystem or pathway that their identifiers have in BiGG, VMH, KEGG or MetaCyc, so a group may be only a fragment of its pathway.

- L-Alanine + H2O + Nicotinamide adenine dinucleotide -> H+ + Nicotinamide adenine dinucleotide - reduced + Ammonium + Pyruvate in the cytosol. L-alanine dehydrogenase (EC 1.4.1.1), encoded by WP_091101624.1.
- L-Glutamate 5-semialdehyde + H2O + Nicotinamide adenine dinucleotide -> L-Glutamate + 2 H+ + Nicotinamide adenine dinucleotide - reduced in the cytosol. PUTA3 (EC 1.2.1.88), encoded by WP_091096378.1.
- N2-Acetyl-L-ornithine + L-Glutamate <-> N-Acetyl-L-glutamate + Ornithine in the cytosol. Ornithine transacetylase (EC 2.3.1.35), no gene assigned.
- L-Homoserine + O-Phospho-L-serine -> O-Phospho-L-homoserine + L-Serine in the cytosol. Phosphoserine:homoserine phosphotransferase, no gene assigned.

Genes: WP_091101624.1, WP_091096378.1

Subsystem: Amino Acid Metabolism